Coenzyme metabolism > tetrapyrrol biosynthesis > 5-aminolevulinic acid formation > glutamyl-tRNA reductase regulation
Cenchrus purpureus, MapMan bin assignment (PLAZA 5.0)

Identifier: 7.12.1.3
Parent bin: Coenzyme metabolism > tetrapyrrol biosynthesis > 5-aminolevulinic acid formation
Child terms with annotated genes: Coenzyme metabolism > tetrapyrrol biosynthesis > 5-aminolevulinic acid formation > glutamyl-tRNA reductase regulation > regulatory factor (FLU) (4); Coenzyme metabolism > tetrapyrrol biosynthesis > 5-aminolevulinic acid formation > glutamyl-tRNA reductase regulation > regulatory factor (GluTRBP) (2)

Coenzyme metabolism > tetrapyrrol biosynthesis > 5-aminolevulinic acid formation > glutamyl-tRNA reductase regulation > regulatory factor (FLU) (4):
- GWHGAORA024185
- GWHGAORA043892
- GWHGAORA059633
- GWHGAORA064306

Coenzyme metabolism > tetrapyrrol biosynthesis > 5-aminolevulinic acid formation > glutamyl-tRNA reductase regulation > regulatory factor (GluTRBP) (2):
GWHGAORA012489, GWHGAORA036217
